Lipoprotein biosynthesis (N-acyl transfer) in Acidiphilium multivorum AIU301

Class: Protein modification. Proteins placed by automatic annotation (unreviewed entries).

Member: apolipoprotein N-acyltransferase (EC 2.3.1.269). Genes: lnt (ACMV_00200, F0J0I3)
  N-terminal S-1,2-diacyl-sn-glyceryl-L-cysteinyl-[lipoprotein] + a glycerophospholipid = N-acyl-S-1,2-diacyl-sn-glyceryl-L-cysteinyl-[lipoprotein] + a 2-acyl-sn-glycero-3-phospholipid + H(+) [RHEA:48228]
